Organism: Rattus norvegicus (translated from human by orthology)
Evidence: text mining, prediction, high-throughput screens or automatic expansion of pathway diagrams; not curated as such by hand

Text-mined or predicted regulation:
- Camk2g acts on [this gene product] [REACH; PMID 35039634]
- Transcription factors without a cited paper, each regulates transcription of [this gene product]: A0A0G2JXN7, A0A8I5ZY95, A0A8I6AKC1, A6HIJ2, A6IHA5, Ascl1, Bcl6, Bhlhe40, Ebf1, Esrra, Lyl1, Maf, Mbd2, Mef2a, Nfkb1, Nfkb2, Nr4a1, Pax5, Pgr, Rbpj, Rela, Relb, Runx1, Tcf3, Terf1, Terf2, Zzz3 [ReMap, DoRothEA confidence D]; A0A8I5ZMQ8, E2f4, Egr1, Esr1, Fos, Foxa1, Gata2, Tal1, Tfap2c [PAZAR, DoRothEA confidence D]; Bach2, Fli1 [ARACNe-GTEx, ReMap, DoRothEA confidence C]; Ets1 [ARACNe-GTEx, PAZAR, DoRothEA confidence D]; Mitf, Prdm14, Spi1, Zfp263 [PAZAR, ReMap, DoRothEA confidence B]
- Phosphorylation at Ser179 by Camk2g [REACH; PMID 35039634]

Target: Itpkb
Identifier: P42335
Protein name: Inositol-trisphosphate 3-kinase B